MapMan bin: DNA damage response > nonhomologous end-joining (NHEJ) repair > protein ADP-ribosyltransferase (PARP3)
Species: Solanum tuberosum
Database: MapMan bin assignment (PLAZA 5.0)
Identifier: 14.4.4
Parent bin: DNA damage response > nonhomologous end-joining (NHEJ) repair

Genes assigned to this bin (1):
- LOC102581644 (poly [ADP-ribose] polymerase 3)
